# Multi-process regulation > Programmed Cell Death (PCD) system > regulatory protein (NSL1)

Organism: Beta vulgaris subsp. vulgaris
Source: MapMan bin assignment (MapMan store resource 534)

Genes assigned to this bin (1):
- bv8_182650_atzf

Identifier: 27.2.10
Parent bin: Multi-process regulation > Programmed Cell Death (PCD) system
